L-serine degradation

Organism: Bacillus subtilis 168
Source: BsubCyc 2.6
This pathway was predicted computationally in this organism.

Identifier: SERDEG-PWY
Pathway class: L-serine Degradation
Evidence: computational

Reactions in order:
1. L-serine => H+ + 2-aminoprop-2-enoate + H2O (RXN-15125)
   part of the overall reaction L-serine => pyruvate + ammonium
   enzyme: L-serine dehydratase, encoded by sdaAB (BSU15850) + sdaAA (BSU15860); activated by K+; evidence: experimental, PMID 22686449
2. 2-aminoprop-2-enoate => 2-iminopropanoate (RXN-15124; spontaneous)
   part of the overall reaction L-serine => pyruvate + ammonium
   enzyme: L-serine dehydratase, encoded by sdaAB (BSU15850) + sdaAA (BSU15860); activated by K+; evidence: experimental, PMID 22686449
3. H+ + 2-iminopropanoate + H2O => pyruvate + ammonium (EC 3.5.99.10; RXN-15127; spontaneous)
   part of the overall reaction L-serine => pyruvate + ammonium
   enzyme: L-serine dehydratase, encoded by sdaAB (BSU15850) + sdaAA (BSU15860); activated by K+; evidence: experimental, PMID 22686449

Genes (2): sdaAB, sdaAA
